A KEGG organism pathway
Organism: Neisseria gonorrhoeae NCCP11945 (Prokaryotes > Bacteria > Betaproteobacteria > Neisseria)
Derived from the reference map by orthology, which does not show that the pathway is active here.

## Reaction sequence 1 (genes listed for only part of it)
1. D-Glyceraldehyde 3-phosphate + Pyruvate <=> 1-Deoxy-D-xylulose 5-phosphate. Pyruvate + D-Glyceraldehyde 3-phosphate <=> 1-Deoxy-D-xylulose 5-phosphate + CO2 (R05636, EC 2.2.1.7). Catalysed by 1-deoxy-D-xylulose-5-phosphate synthase: NGK_0044.
2. 1-Deoxy-D-xylulose 5-phosphate => 2-C-Methyl-D-erythritol 4-phosphate. 2-C-Methyl-D-erythritol 4-phosphate + NADP+ <=> 1-Deoxy-D-xylulose 5-phosphate + NADPH + H+ (R05688, EC 1.1.1.267). Catalysed by 1-deoxy-D-xylulose-5-phosphate reductoisomerase: NGK_2475.
3. 2-C-Methyl-D-erythritol 4-phosphate => 4-(Cytidine 5'-diphospho)-2-C-methyl-D-erythritol. 2-C-Methyl-D-erythritol 4-phosphate + CTP <=> 4-(Cytidine 5'-diphospho)-2-C-methyl-D-erythritol + Diphosphate (R05633, EC 2.7.7.60). Catalysed by 2-C-methyl-D-erythritol 4-phosphate cytidylyltransferase: NGK_0824.
4. 4-(Cytidine 5'-diphospho)-2-C-methyl-D-erythritol => 2-Phospho-4-(cytidine 5'-diphospho)-2-C-methyl-D-erythritol. 4-(Cytidine 5'-diphospho)-2-C-methyl-D-erythritol + ATP <=> 2-Phospho-4-(cytidine 5'-diphospho)-2-C-methyl-D-erythritol + ADP (R05634, EC 2.7.1.148). Catalysed by 4-diphosphocytidyl-2-C-methyl-D-erythritol kinase: NGK_0610.
5. 2-Phospho-4-(cytidine 5'-diphospho)-2-C-methyl-D-erythritol => 2-C-Methyl-D-erythritol 2,4-cyclodiphosphate. 2-Phospho-4-(cytidine 5'-diphospho)-2-C-methyl-D-erythritol <=> 2-C-Methyl-D-erythritol 2,4-cyclodiphosphate + CMP (R05637, EC 4.6.1.12). Catalysed by 2-C-methyl-D-erythritol 2,4-cyclodiphosphate synthase: NGK_0825.
6. 2-C-Methyl-D-erythritol 2,4-cyclodiphosphate => 1-Hydroxy-2-methyl-2-butenyl 4-diphosphate. 2-C-Methyl-D-erythritol 2,4-cyclodiphosphate + 2 Reduced ferredoxin <=> 1-Hydroxy-2-methyl-2-butenyl 4-diphosphate + H2O + 2 Oxidized ferredoxin (R08689, EC 1.17.7.1). Catalysed by (E)-4-hydroxy-3-methylbut-2-enyl-diphosphate synthase: NGK_1324. Alternatively: 1-Hydroxy-2-methyl-2-butenyl 4-diphosphate + H2O + Oxidized flavodoxin <=> 2-C-Methyl-D-erythritol 2,4-cyclodiphosphate + Reduced flavodoxin (R10859, EC 1.17.7.3). Catalysed by (E)-4-hydroxy-3-methylbut-2-enyl-diphosphate synthase: NGK_1324.
7. 1-Hydroxy-2-methyl-2-butenyl 4-diphosphate => Isopentenyl diphosphate. 1-Hydroxy-2-methyl-2-butenyl 4-diphosphate + 2 Reduced ferredoxin + 2 H+ <=> Isopentenyl diphosphate + 2 Oxidized ferredoxin + H2O (R05884, EC 1.17.7.4). Catalysed by 4-hydroxy-3-methylbut-2-en-1-yl diphosphate reductase: NGK_0106.
8. Isopentenyl diphosphate <=> Dimethylallyl diphosphate. Reaction R01123. No gene is listed for this step.

## Reaction sequence 2 (genes listed for only part of it)
1. Dimethylallyl diphosphate + Isopentenyl diphosphate => Geranyl diphosphate. Dimethylallyl diphosphate + Isopentenyl diphosphate <=> Diphosphate + Geranyl diphosphate (R01658, EC 2.5.1.1). Catalysed by farnesyl diphosphate synthase: NGK_2134.
2. Geranyl diphosphate + Isopentenyl diphosphate => trans,trans-Farnesyl diphosphate. Geranyl diphosphate + Isopentenyl diphosphate <=> Diphosphate + trans,trans-Farnesyl diphosphate (R02003, EC 2.5.1.10). Catalysed by farnesyl diphosphate synthase: NGK_2134.
3. trans,trans-Farnesyl diphosphate + Isopentenyl diphosphate => Geranylgeranyl diphosphate. Reaction R02061. No gene is listed for this step.

## Further reactions
- trans-Anhydromevalonate 5-phosphate => Isopentenyl phosphate. trans-Anhydromevalonate 5-phosphate <=> Isopentenyl phosphate + CO2 (R12895, EC 4.1.1.126). Catalysed by flavin prenyltransferase: NGK_2616.
- 1-Hydroxy-2-methyl-2-butenyl 4-diphosphate => Dimethylallyl diphosphate. Dimethylallyl diphosphate + 2 Oxidized ferredoxin + H2O <=> 1-Hydroxy-2-methyl-2-butenyl 4-diphosphate + 2 Reduced ferredoxin + 2 H+ (R08210, EC 1.17.7.4). Catalysed by 4-hydroxy-3-methylbut-2-en-1-yl diphosphate reductase: NGK_0106.
- trans,trans-Farnesyl diphosphate => di-trans,poly-cis-Undecaprenyl diphosphate. trans,trans-Farnesyl diphosphate + 8 Isopentenyl diphosphate <=> di-trans,poly-cis-Undecaprenyl diphosphate + 8 Diphosphate (R06447, EC 2.5.1.31). Catalysed by undecaprenyl diphosphate synthase: NGK_2477.
- trans,trans-Farnesyl diphosphate => all-trans-Octaprenyl diphosphate. trans,trans-Farnesyl diphosphate + 5 Isopentenyl diphosphate <=> all-trans-Octaprenyl diphosphate + 5 Diphosphate (R09248, EC 2.5.1.90). Catalysed by octaprenyl-diphosphate synthase: NGK_2062.

Name of this pathway: Terpenoid backbone biosynthesis - Neisseria gonorrhoeae NCCP11945
KEGG pathway ngk00900
Class: Metabolism > Metabolism of terpenoids and polyketides

Terpenoids, also known as isoprenoids, are a large class of natural products consisting of isoprene (C5) units. There are two biosynthetic pathways, the mevalonate pathway and the non-mevalonate pathway or the MEP/DOXP pathway, for the terpenoid building blocks: isopentenyl diphosphate (IPP) and dimethylallyl diphosphate (DMAPP). The action of prenyltransferases then generates higher-order building blocks: geranyl diphosphate (GPP), farsenyl diphosphate (FPP), and geranylgeranyl diphosphate (GGPP), which are the precursors of monoterpenoids (C10), sesquiterpenoids (C15), and diterpenoids (C20), respectively. Condensation of these building blocks gives rise to the precursors of sterols (C30) and carotenoids (C40). The MEP/DOXP pathway is absent in higher animals and fungi, but in green plants the MEP/DOXP and mevalonate pathways co-exist in separate cellular compartments. The MEP/DOXP pathway, operating in the plastids, is responsible for the formation of essential oil monoterpenes and linalyl acetate, some sesquiterpenes, diterpenes, and carotenoids and phytol. The mevalonate pathway, operating in the cytosol, gives rise to triterpenes, sterols, and most sesquiterpenes.
